EMBL GEMs Peptoclostridium acidaminophilum DSM 3953: Alanine and Aspartate Metabolism
Organism: Peptoclostridium acidaminophilum DSM 3953
7 reactions and 8 genes.
The model file names no subsystems; reactions are grouped by the subsystem or pathway that their identifiers have in BiGG, VMH, KEGG or MetaCyc, so a group may be only a fragment of its pathway.

reaction | equation | compartment | EC | gene rule | PMID
Alanine racemase | L-Alanine <=> D-Alanine | cytosol | 5.1.1.1 | WP_025434738.1 | -
L-alanine transaminase | 2-Oxoglutarate + L-Alanine <=> L-Glutamate + Pyruvate | cytosol | 2.6.1.2 | WP_025435010.1 | -
Aspartate transaminase | 2-Oxoglutarate + L-Aspartate <=> L-Glutamate + Oxaloacetate | cytosol | 2.6.1.1 | WP_025435010.1 or WP_025436913.1 or WP_025437032.1 | -
E L-alanine-alpha-keto acid aminotransferase | L-Alanine + Oxaloacetate <=> L-Aspartate + Pyruvate | cytosol | 2.6.1.12 | WP_025435303.1 | -
Asparagine synthetase | L-Aspartate + ATP + Ammonium => AMP + L-Asparagine + H+ + Diphosphate | cytosol | 6.3.1.1 | WP_025435556.1 | -
L-asparaginase | L-Asparagine + H2O => L-Aspartate + Ammonium | cytosol | 3.5.1.38 | WP_025435247.1 | -
L-aspartate oxidase | L-Aspartate + H2O + O2 => Hydrogen peroxide + Ammonium + Oxaloacetate | cytosol | 1.4.3.2 | WP_025434439.1 | -